Thymidylate biosynthesis in Anthocerotibacter panamensis C109

Genome GCF_018389385.1 (Cyanobacteriota); 3 of 7 orthologous groups present.

- Dut, dUTP pyrophosphatase (dUTPase) (COG0756; EC 3.6.1.23): IL331_RS02460 (WP_218081549.1, 142 aa)
- ThyX, Thymidylate synthase, FAD-dependent (COG1351; EC 2.1.1.148): IL331_RS10070 (WP_218079265.1, 229 aa)
- Tmk, Thymidylate kinase (COG0125; EC 2.7.4.9): IL331_RS15455 (WP_218080269.1, 211 aa)
Not found in this genome: NrdD (COG1328), Dcd (COG0717), Dut2 (COG4508), ThyA (COG0207)
